L-isoleucine biosynthesis in Vreelandella rituensis

Class: Amino-acid biosynthesis. Proteins placed by automatic annotation (unreviewed entries).

Sub-pathway: 2-oxobutanoate from L-threonine
Step 1 of 1: threonine ammonia-lyase (EC 4.3.1.19). Genes: ilvA (DU506_07865, A0A368U5N9)
  L-threonine = 2-oxobutanoate + NH4(+) [RHEA:22108]

Sub-pathway: L-isoleucine from 2-oxobutanoate
Step 1 of 4: acetolactate synthase (EC 2.2.1.6). Genes: DU506_20040 (A0A368TM97), DU506_20045 (A0A368TMU2)
  2 pyruvate + H(+) = (2S)-2-acetolactate + CO2 [RHEA:25249]
Step 2 of 4: ketol-acid reductoisomerase (NADP(+)) (EC 1.1.1.86); ketol-acid reductoisomerase [NAD(P)(+)] (EC 1.1.1.383). Genes: ilvC (DU506_20500, A0A368TM75)
  (2R)-2,3-dihydroxy-3-methylbutanoate + NADP(+) = (2S)-2-acetolactate + NADPH + H(+) [RHEA:22068]
  (2R,3R)-2,3-dihydroxy-3-methylpentanoate + NADP(+) = (S)-2-ethyl-2-hydroxy-3-oxobutanoate + NADPH + H(+) [RHEA:13493]
Step 3 of 4: dihydroxy-acid dehydratase (EC 4.2.1.9). Genes: ilvD (DU506_08530, A0A368U583)
  (2R)-2,3-dihydroxy-3-methylbutanoate = 3-methyl-2-oxobutanoate + H2O [RHEA:24809]
  (2R,3R)-2,3-dihydroxy-3-methylpentanoate = (S)-3-methyl-2-oxopentanoate + H2O [RHEA:27694]
Step 3 of 4: dihydroxy-acid dehydratase (EC 4.2.1.9). Genes: ilvD (DU506_12750, A0A368U3M9)
  (2R,3R)-2,3-dihydroxy-3-methylpentanoate = (S)-3-methyl-2-oxopentanoate + H2O [RHEA:27694]
  (2R)-2,3-dihydroxy-3-methylbutanoate = 3-methyl-2-oxobutanoate + H2O [RHEA:24809]
Step 4 of 4: branched-chain-amino-acid transaminase (EC 2.6.1.42). Genes: DU506_05410 (A0A368U755)
  L-valine + 2-oxoglutarate = 3-methyl-2-oxobutanoate + L-glutamate [RHEA:24813]
  L-leucine + 2-oxoglutarate = 4-methyl-2-oxopentanoate + L-glutamate [RHEA:18321]
  L-isoleucine + 2-oxoglutarate = (S)-3-methyl-2-oxopentanoate + L-glutamate [RHEA:24801]
